Pathway: Drug metabolism - other enzymes - Nematolebias whitei (Rio pearlfish)
KEGG pathway nwh00983
Organism: Nematolebias whitei (Rio pearlfish) (Eukaryotes > Animals > Fishes > other Teleostei)
Projected from a reference pathway through KEGG orthologs, so not all of it need apply to this organism.
Class: Metabolism > Xenobiotics biodegradation and metabolism

Reactions
  Capecitabine (JAN/USP/INN) => 5'-Deoxy-5-fluorocytidine. Capecitabine + H2O <=> 5'-Deoxy-5-fluorocytidine + 1-Pentanol + CO2 (R08220, EC 3.1.1.1). Catalysed by carboxylesterase 2: ces2b (119416198).
  5'-Deoxy-5-fluorocytidine => Doxifluridine (JP19/INN). 5'-Deoxy-5-fluorocytidine + H2O <=> 5'-Deoxy-5-fluorouridine + Ammonia (R08221, EC 3.5.4.5). Catalysed by cytidine deaminase: cdab (119412114); cytidine deaminase: cdadc1 (119428764).
  Doxifluridine (JP19/INN) => Fluorouracil (JP19/USP/INN). 5'-Deoxy-5-fluorouridine + Orthophosphate <=> 5-FU + 5-Deoxyribose-1-phosphate (R08222, EC 2.4.2.4). Catalysed by thymidine phosphorylase: 119428051.
  Fluorouracil (JP19/USP/INN) => 5,6-Dihydro-5-fluorouracil. 5-FU + NADPH + H+ <=> 5,6-Dihydro-5-fluorouracil + NADP+ (R08226, EC 1.3.1.2). Catalysed by dihydropyrimidine dehydrogenase (NADP+): dpydb (119414399).
  5,6-Dihydro-5-fluorouracil => alpha-Fluoro-beta-ureidopropionic acid. 5,6-Dihydro-5-fluorouracil + H2O <=> alpha-Fluoro-beta-ureidopropionic acid (R08227, EC 3.5.2.2). Catalysed by dihydropyrimidinase: dpys (119410233).
  alpha-Fluoro-beta-ureidopropionic acid => alpha-Fluoro-beta-alanine. alpha-Fluoro-beta-ureidopropionic acid + H2O <=> alpha-Fluoro-beta-alanine + CO2 + Ammonia (R08228, EC 3.5.1.6). Catalysed by beta-ureidopropionase: upb1 (119413674).
  Fluorouracil (JP19/USP/INN) <=> 5-Fluorouridine. 5-FU + alpha-D-Ribose 1-phosphate <=> 5-Fluorouridine + Orthophosphate (R08229, EC 2.4.2.3). Catalysed by uridine phosphorylase: upp1 (119410288), upp2 (119419113).
  5-Fluorouridine => 5-Fluorouridine monophosphate. 5-Fluorouridine + ATP <=> 5-Fluorouridine monophosphate + ADP (R08232, EC 2.7.1.48). Catalysed by uridine kinase: uck2a (119407903), uck2b (119415018), uckl1a (119416749), uckl1b (119416885), si:ch211-243j20.2 (119418636), uck1 (119424297).
  5-Fluorouridine monophosphate => 5-Fluorouridine diphosphate. ATP + 5-Fluorouridine monophosphate <=> ADP + 5-Fluorouridine diphosphate (R11891, EC 2.7.4.14). Catalysed by UMP-CMP kinase: cmpk1 (119414534).
  5-Fluorouridine diphosphate => 5-Fluorodeoxyuridine diphosphate. 5-Fluorodeoxyuridine diphosphate + Thioredoxin disulfide + H2O <=> 5-Fluorouridine diphosphate + Thioredoxin (R11893, EC 1.17.4.1). Catalysed by ribonucleoside-diphosphate reductase subunit M1: 119410628, 119420142; ribonucleoside-diphosphate reductase subunit M2: 119418674, 119418677, rrm2b (119426131).
  5-Fluorodeoxyuridine diphosphate => 5-Fluorodeoxyuridine triphosphate. ATP + 5-Fluorodeoxyuridine diphosphate <=> ADP + 5-Fluorodeoxyuridine triphosphate (R11895, EC 2.7.4.6). Catalysed by nucleoside-diphosphate kinase: nme6 (119418175), 119421826, nme3 (119422197), nme4 (119422211), 119424232, nme7 (119430810).
  5-Fluorodeoxyuridine triphosphate => 5-Fluorodeoxyuridine monophosphate. 5-Fluorodeoxyuridine triphosphate + H2O <=> 5-Fluorodeoxyuridine monophosphate + Diphosphate (R11896, EC 3.6.1.23). Catalysed by dUTP diphosphatase: 119408293, dut (119429471).
  5-Fluorodeoxyuridine monophosphate => 5-Fluorodeoxyuridine diphosphate. ATP + 5-Fluorodeoxyuridine monophosphate <=> ADP + 5-Fluorodeoxyuridine diphosphate (R11892, EC 2.7.4.14). Catalysed by UMP-CMP kinase: cmpk1.
  5-Fluorouridine diphosphate => 5-Fluorouridine triphosphate. ATP + 5-Fluorouridine diphosphate <=> ADP + 5-Fluorouridine triphosphate (R11894, EC 2.7.4.6). Catalysed by nucleoside-diphosphate kinase: nme6, 119421826, nme3, nme4, 119424232, nme7.
  Fluorouracil (JP19/USP/INN) <=> Floxuridine (USP/INN). 5-FU + 2-Deoxy-D-ribose 1-phosphate <=> 5-Fluorodeoxyuridine + Orthophosphate (R08230, EC 2.4.2.4). Catalysed by thymidine phosphorylase: 119428051.
  Floxuridine (USP/INN) => 5-Fluorodeoxyuridine monophosphate. 5-Fluorodeoxyuridine + ATP <=> 5-Fluorodeoxyuridine monophosphate + ADP (R08233, EC 2.7.1.21). Catalysed by thymidine kinase: tk2 (119420751), tk1 (119422325).
  Fluorouracil (JP19/USP/INN) => 5-Fluorouridine monophosphate. 5-FU + 5-Phospho-alpha-D-ribose 1-diphosphate <=> 5-Fluorouridine monophosphate + Diphosphate (R08231, EC 2.4.2.10). Catalysed by uridine monophosphate synthetase: umps (119419038).
  Mercaptopurine (INN) => 6-Thiourate. 6-Mercaptopurine + 2 H2O + 2 Oxygen <=> 6-Thiourate + 2 Hydrogen peroxide (R08235, EC 1.17.3.2). Catalysed by xanthine dehydrogenase/oxidase: xdh (119428826).
  Mercaptopurine (INN) => 6-Methylmercaptopurine. 6-Mercaptopurine + S-Adenosyl-L-methionine <=> 6-Methylmercaptopurine + S-Adenosyl-L-homocysteine (R08236, EC 2.1.1.67). Catalysed by thiopurine S-methyltransferase: 119425327.
  6-Methylmercaptopurine => 6-Methylthiopurine 5'-monophosphate ribonucleotide. 6-Methylmercaptopurine + 5-Phospho-alpha-D-ribose 1-diphosphate <=> 6-Methylthiopurine 5'-monophosphate ribonucleotide + Diphosphate (R08238, EC 2.4.2.8). Catalysed by hypoxanthine phosphoribosyltransferase: hprt1 (119409162), hprt1l (119415664).
  Mercaptopurine (INN) => 6-Thioinosine-5'-monophosphate. 6-Mercaptopurine + 5-Phospho-alpha-D-ribose 1-diphosphate <=> 6-Thioinosine-5'-monophosphate + Diphosphate (R08237, EC 2.4.2.8). Catalysed by hypoxanthine phosphoribosyltransferase: hprt1, hprt1l.
  6-Thioinosine-5'-monophosphate => 6-Methylthiopurine 5'-monophosphate ribonucleotide. 6-Thioinosine-5'-monophosphate + S-Adenosyl-L-methionine <=> 6-Methylthiopurine 5'-monophosphate ribonucleotide + S-Adenosyl-L-homocysteine (R08239, EC 2.1.1.67). Catalysed by thiopurine S-methyltransferase: 119425327.
  6-Thioinosine-5'-monophosphate => 6-Thioxanthine 5'-monophosphate. 6-Thioinosine-5'-monophosphate + NAD+ + H2O <=> 6-Thioxanthine 5'-monophosphate + NADH + H+ (R08240, EC 1.1.1.205). Catalysed by IMP dehydrogenase: impdh1a (119415684), impdh2 (119417697), impdh1b (119428212).
  6-Thioxanthine 5'-monophosphate => 6-Thioguanosine monophosphate. 6-Thioxanthine 5'-monophosphate + ATP + L-Glutamine + H2O <=> 6-Thioguanosine monophosphate + AMP + Diphosphate + L-Glutamate (R08244, EC 6.3.5.2). Catalysed by GMP synthase (glutamine-hydrolysing): gmps (119411129).
  6-Thioguanosine monophosphate => 6-Methylthioguanosine monophosphate. 6-Thioguanosine monophosphate + S-Adenosyl-L-methionine <=> 6-Methylthioguanosine monophosphate + S-Adenosyl-L-homocysteine (R08246, EC 2.1.1.67). Catalysed by thiopurine S-methyltransferase: 119425327.
  6-Mercaptopurine ribonucleoside triphosphate => 6-Thioinosine-5'-monophosphate. 6-Mercaptopurine ribonucleoside triphosphate + H2O <=> 6-Thioinosine-5'-monophosphate + Diphosphate (R08243, EC 3.6.1.66). Catalysed by XTP/dITP diphosphohydrolase: itpa (119407476).
  Tioguanine (INN) => 6-Thioguanosine monophosphate. Thioguanine + 5-Phospho-alpha-D-ribose 1-diphosphate <=> 6-Thioguanosine monophosphate + Diphosphate (R08245, EC 2.4.2.8). Catalysed by hypoxanthine phosphoribosyltransferase: hprt1, hprt1l.
  Isoniazid (JP19/USP/INN) => N-Acetylisoniazid. Acetyl-CoA + Isoniazid <=> CoA + N-Acetylisoniazid (R08248, EC 2.3.1.5). Catalysed by arylamine N-acetyltransferase: 119430146.
  Acetylhydrazine => N,N'-Diacetylhydrazine. Acetyl-CoA + Acetylhydrazine <=> CoA + N,N'-Diacetylhydrazine (R08250, EC 2.3.1.5). Catalysed by arylamine N-acetyltransferase: 119430146.
  Hydrazine => Acetylhydrazine. Acetyl-CoA + Hydrazine <=> CoA + Acetylhydrazine (R11902, EC 2.3.1.5). Catalysed by arylamine N-acetyltransferase: 119430146.
  Hepatotoxins => R-S-Glutathione. Hepatotoxins + Glutathione <=> R-S-Glutathione (R11905, EC 2.5.1.18). Catalysed by glutathione S-transferase: gsta.1 (119411862), 119413153, gstt2 (119413756), mgst3a (119415023), 119417019, 119419164, gstt1b (119419507), 119425607, 119425608, 119425782, 119427024, mgst3b (119427906), 119429949.
  Irinotecan (INN) => SN-38. Irinotecan + H2O <=> SN-38 + 1,4'-Bipiperidine-1'-carboxylic acid (R08255, EC 3.1.1.1). Catalysed by carboxylesterase 2: ces2b.
  SN-38 => SN38 glucuronide. SN-38 + UDP-glucuronate <=> SN38 glucuronide + UDP (R08259, EC 2.4.1.17). Catalysed by glucuronosyltransferase: 119409908, 119413003, 119413827, 119413828, 119413830, 119413831, 119414382, 119417130, 119417141, 119417151, 119419050, 119420553, 119420554, 119423470, 119423858, 119425071, 119426303, 119429625, 119429728, 119430123.
  SN38 glucuronide => SN-38. SN38 glucuronide + H2O <=> SN-38 + D-Glucuronate (R08260, EC 3.2.1.31). Catalysed by beta-glucuronidase: 119420066, gusb (119420214).
  NPC => SN-38. NPC + H2O <=> SN-38 + 4-Amino-1-piperidinecarboxylic acid (R08258, EC 3.1.1.1). Catalysed by carboxylesterase 2: ces2b.
